Organism: Flavobacterium seoulense. Proteins placed by automatic annotation (unreviewed entries).

Member: 3-deoxy-8-phosphooctulonate synthase (EC 2.5.1.55). Genes: FEM21_04540 (A0A066X0K0)
  D-arabinose 5-phosphate + phosphoenolpyruvate + H2O = 3-deoxy-alpha-D-manno-2-octulosonate-8-phosphate + phosphate [RHEA:14053]

Pathway: lipopolysaccharide biosynthesis (bacterial outer membrane biogenesis) in Flavobacterium seoulense.
